# Protein homeostasis > autophagy > phagophore expansion > membrane shuttling

Organism: Aquilegia oxysepala
Source: MapMan bin assignment (PLAZA 5.0)

Protein homeostasis > autophagy > phagophore expansion > membrane shuttling > ATG9-2-18 membrane-recruiting complex (8):
Aqoxy1G00848 Aqoxy2G00527 Aqoxy2G03172 Aqoxy4G02087 Aqoxy4G03313 Aqoxy5G00705 Aqoxy5G01192 Aqoxy5G01253

Protein homeostasis > autophagy > phagophore expansion > membrane shuttling > ATG9-transport factor (ATG27) (1):
Aqoxy2G00794

Identifier: 19.3.3.5
Parent bin: Protein homeostasis > autophagy > phagophore expansion
Child terms with annotated genes: Protein homeostasis > autophagy > phagophore expansion > membrane shuttling > ATG9-2-18 membrane-recruiting complex (8); Protein homeostasis > autophagy > phagophore expansion > membrane shuttling > ATG9-transport factor (ATG27) (1)
